Pathway: Ubiquinone and other terpenoid-quinone biosynthesis - Glycine max (soybean)
KEGG pathway gmx00130
Organism: Glycine max (soybean) (Eukaryotes > Plants > Eudicots > Pea family)
Genes are placed on KEGG's reference pathway by orthology. The organism may not use every step.
Class: Metabolism > Metabolism of cofactors and vitamins

Ubiquinone (UQ), also called coenzyme Q, and plastoquinone (PQ) are electron carriers in oxidative phosphorylation and photosynthesis, respectively. The quinoid nucleus of ubiquinone is derived from the shikimate pathway; 4-hydroxybenzoate is directly formed from chorismate in bacteria, while it can be formed from either chorismate or tyrosine in yeast. The following biosynthesis of terpenoid moiety involves reactions of prenylation, decarboxylation, and three hydroxylations alternating with three methylations. The order of these reactions are somewhat different between bacteria and yeast. Phylloquinone (vitamin K1), menaquinone (vitamin K2), and tocopherol (vitamin E) are fat-soluble vitamins. Phylloquinone is a compound present in all photosynthetic plants serving as a cofactor for photosystem I-mediated electron transport. Menaquinone is an obligatory component of the electron-transfer pathway in bacteria.

Tocopherol/tocotorienol biosynthesis, homogentisate + phytyl/geranylgeranyl-PP => tocopherol/tocotorienol (module M00112, complete in this genome):
Step 1: Phytyl diphosphate + Homogentisate => 2-Methyl-6-phytylquinol. Phytyl diphosphate + Homogentisate <=> 2-Methyl-6-phytylquinol + Diphosphate + CO2 (R07500, EC 2.5.1.115). Catalysed by homogentisate phytyltransferase / homogentisate geranylgeranyltransferase: G4DT (100301896), PT10B (100777408), PT01 (100777517), PT10D (100777935), 100778084, PT11A (100786181), 100786739, PT11C (100787246), PT11B (100787771), PT03 (100809827), G2DT (100812378), VTE2-1 (100819685), HPT1 (732648).
Step 2: 2-Methyl-6-phytylquinol => 2,3-Dimethyl-5-phytylquinol. 2-Methyl-6-phytylquinol + S-Adenosyl-L-methionine <=> 2,3-Dimethyl-5-phytylquinol + S-Adenosyl-L-homocysteine (R07501, EC 2.1.1.295). Catalysed by MPBQ/MSBQ methyltransferase: 100783986, 100788766, 100806615.
Step 3: 2,3-Dimethyl-5-phytylquinol <=> gamma-Tocopherol (R07502, EC 5.5.1.24). Catalysed by tocopherol cyclase: 100791679, 100809310.
Step 4: gamma-Tocopherol => alpha-Tocopherol. S-Adenosyl-L-methionine + gamma-Tocopherol <=> S-Adenosyl-L-homocysteine + alpha-Tocopherol (R07236, EC 2.1.1.95). Catalysed by tocopherol O-methyltransferase: 100778509, GAMMA-TMT (100792443), 732543.
Step 5: From the product of step 1: 2-Methyl-6-phytylquinol <=> delta-Tocopherol (R07503, EC 5.5.1.24). Catalysed by tocopherol cyclase: 100791679, 100809310.
Step 6: delta-Tocopherol => beta-Tocopherol. delta-Tocopherol + S-Adenosyl-L-methionine <=> beta-Tocopherol + S-Adenosyl-L-homocysteine (R07504, EC 2.1.1.95). Catalysed by tocopherol O-methyltransferase: 100778509, GAMMA-TMT, 732543.
Step 7: From the substrate of step 1: Geranylgeranyl diphosphate + Homogentisate => 6-Geranylgeranyl-2-methylbenzene-1,4-diol. Geranylgeranyl diphosphate + Homogentisate <=> Diphosphate + 6-Geranylgeranyl-2-methylbenzene-1,4-diol + CO2 (R10708, EC 2.5.1.116). Catalysed by homogentisate phytyltransferase / homogentisate geranylgeranyltransferase: G4DT, PT10B, PT01, PT10D, 100778084, PT11A, 100786739, PT11C, PT11B, PT03, G2DT, VTE2-1, HPT1.
Step 8: 6-Geranylgeranyl-2-methylbenzene-1,4-diol => 6-Geranylgeranyl-2,3-dimethylbenzene-1,4-diol. S-Adenosyl-L-methionine + 6-Geranylgeranyl-2-methylbenzene-1,4-diol <=> S-Adenosyl-L-homocysteine + 6-Geranylgeranyl-2,3-dimethylbenzene-1,4-diol (R10710, EC 2.1.1.295). Catalysed by MPBQ/MSBQ methyltransferase: 100783986, 100788766, 100806615.
Step 9: 6-Geranylgeranyl-2,3-dimethylbenzene-1,4-diol => gamma-Tocotrienol. gamma-Tocotrienol <=> 6-Geranylgeranyl-2,3-dimethylbenzene-1,4-diol (R10624, EC 5.5.1.24). Catalysed by tocopherol cyclase: 100791679, 100809310.
Step 10: gamma-Tocotrienol => alpha-Tocotrienol. S-Adenosyl-L-methionine + gamma-Tocotrienol <=> S-Adenosyl-L-homocysteine + alpha-Tocotrienol (R10491, EC 2.1.1.95). Catalysed by tocopherol O-methyltransferase: 100778509, GAMMA-TMT, 732543.
Step 11: From the product of step 7: 6-Geranylgeranyl-2-methylbenzene-1,4-diol => delta-Tocotrienol. delta-Tocotrienol <=> 6-Geranylgeranyl-2-methylbenzene-1,4-diol (R10623, EC 5.5.1.24). Catalysed by tocopherol cyclase: 100791679, 100809310.
Step 12: delta-Tocotrienol => beta-Tocotrienol. S-Adenosyl-L-methionine + delta-Tocotrienol <=> S-Adenosyl-L-homocysteine + beta-Tocotrienol (R10492, EC 2.1.1.95). Catalysed by tocopherol O-methyltransferase: 100778509, GAMMA-TMT, 732543.

Phylloquinone biosynthesis, chorismate (+ phytyl-PP) => phylloquinol (module M00932, complete in this genome):
Step 1: Chorismate <=> Isochorismate (R01717, EC 5.4.4.2). Catalysed by menaquinone-specific isochorismate synthase: ICS1 (100799025), 100804974; isochorismate synthase / 2-succinyl-5-enolpyruvyl-6-hydroxy-3-cyclohexene-1-carboxylate synthase / 2-succinyl-6-hydroxy-2,4-cyclohexadiene-1-carboxylate synthase / o-succinylbenzoate synthase: 100798570.
Step 2: Isochorismate => 2-Succinyl-5-enolpyruvyl-6-hydroxy-3-cyclohexene-1-carboxylate. Isochorismate + 2-Oxoglutarate <=> 2-Succinyl-5-enolpyruvyl-6-hydroxy-3-cyclohexene-1-carboxylate + CO2 (R08165, EC 2.2.1.9). Catalysed by isochorismate synthase / 2-succinyl-5-enolpyruvyl-6-hydroxy-3-cyclohexene-1-carboxylate synthase / 2-succinyl-6-hydroxy-2,4-cyclohexadiene-1-carboxylate synthase / o-succinylbenzoate synthase: 100798570.
Step 3: 2-Succinyl-5-enolpyruvyl-6-hydroxy-3-cyclohexene-1-carboxylate => (1R,6R)-6-Hydroxy-2-succinylcyclohexa-2,4-diene-1-carboxylate. 2-Succinyl-5-enolpyruvyl-6-hydroxy-3-cyclohexene-1-carboxylate <=> (1R,6R)-6-Hydroxy-2-succinylcyclohexa-2,4-diene-1-carboxylate + Pyruvate (R08166, EC 4.2.99.20). Catalysed by isochorismate synthase / 2-succinyl-5-enolpyruvyl-6-hydroxy-3-cyclohexene-1-carboxylate synthase / 2-succinyl-6-hydroxy-2,4-cyclohexadiene-1-carboxylate synthase / o-succinylbenzoate synthase: 100798570.
Step 4: (1R,6R)-6-Hydroxy-2-succinylcyclohexa-2,4-diene-1-carboxylate => 2-Succinylbenzoate. 2-Succinylbenzoate + H2O <=> (1R,6R)-6-Hydroxy-2-succinylcyclohexa-2,4-diene-1-carboxylate (R04031, EC 4.2.1.113). Catalysed by isochorismate synthase / 2-succinyl-5-enolpyruvyl-6-hydroxy-3-cyclohexene-1-carboxylate synthase / 2-succinyl-6-hydroxy-2,4-cyclohexadiene-1-carboxylate synthase / o-succinylbenzoate synthase: 100798570.
Step 5: 2-Succinylbenzoate => 2-Succinylbenzoyl-CoA. ATP + 2-Succinylbenzoate + CoA <=> AMP + Diphosphate + 2-Succinylbenzoyl-CoA (R04030, EC 6.2.1.26). Catalysed by o-succinylbenzoate---CoA ligase: 100787691, 100809925.
Step 6: 2-Succinylbenzoyl-CoA <=> 1,4-Dihydroxy-2-naphthoyl-CoA. 2-Succinylbenzoyl-CoA <=> 1,4-Dihydroxy-2-naphthoyl-CoA + H2O (R07263, EC 4.1.3.36). Catalysed by naphthoate synthase: 100782743, 100807101.
Step 7: 1,4-Dihydroxy-2-naphthoyl-CoA => 1,4-Dihydroxy-2-naphthoate. 1,4-Dihydroxy-2-naphthoyl-CoA + H2O <=> 1,4-Dihydroxy-2-naphthoate + CoA (R07262, EC 3.1.2.28). Catalysed by 1,4-dihydroxy-2-naphthoyl-CoA hydrolase: 100527403, 100527631, 100783241, 100790693.
Step 8: 1,4-Dihydroxy-2-naphthoate => 2-Carboxy-1,4-naphthoquinone. Reaction R12254. No gene is listed for this step.
Step 9: 2-Carboxy-1,4-naphthoquinone + Phytyl diphosphate => 2-Phytyl-1,4-naphthoquinone. Phytyl diphosphate + 2-Carboxy-1,4-naphthoquinone <=> 2-Phytyl-1,4-naphthoquinone + Diphosphate + CO2 (R12255, EC 2.5.1.130). Catalysed by 2-carboxy-1,4-naphthoquinone phytyltransferase: 100788238, 100790629, 100791902, 100813101.
Step 10: 2-Phytyl-1,4-naphthoquinone => Demethylphylloquinol. 2-Phytyl-1,4-naphthoquinone + NADPH + H+ <=> Demethylphylloquinol + NADP+ (R11061, EC 1.6.5.12). Catalysed by demethylphylloquinone reductase: 100795521.
Step 11: Demethylphylloquinol => Phylloquinol. Demethylphylloquinol + S-Adenosyl-L-methionine <=> Phylloquinol + S-Adenosyl-L-homocysteine (R04994, EC 2.1.1.329). Catalysed by demethylphylloquinol methyltransferase: 100789470, 100789973.

Plastoquinone biosynthesis, homogentisate + solanesyl-PP => plastoquinol (module M00933, complete in this genome):
Step 1: Homogentisate + all-trans-Nonaprenyl diphosphate => 2-Methyl-6-solanyl-1,4-benzoquinol. Homogentisate + all-trans-Nonaprenyl diphosphate <=> 2-Methyl-6-solanyl-1,4-benzoquinol + Diphosphate + CO2 (R08782, EC 2.5.1.117). Catalysed by homogentisate solanesyltransferase: 106794098, VTE2-2 (732619).
Step 2: 2-Methyl-6-solanyl-1,4-benzoquinol => Plastoquinol-9. S-Adenosyl-L-methionine + 2-Methyl-6-solanyl-1,4-benzoquinol <=> S-Adenosyl-L-homocysteine + Plastoquinol-9 (R10709, EC 2.1.1.295). Catalysed by MPBQ/MSBQ methyltransferase: 100783986, 100788766, 100806615.

Ubiquinone biosynthesis, eukaryotes, 4-hydroxybenzoate + polyprenyl-PP => ubiquinone (module M00128, partly present):
Step 1: 4-Hydroxybenzoate + all-trans-Polyprenyl diphosphate => 4-Hydroxy-3-polyprenylbenzoate. all-trans-Polyprenyl diphosphate + 4-Hydroxybenzoate <=> 4-Hydroxy-3-polyprenylbenzoate + Diphosphate (R05000, EC 2.5.1.39). Catalysed by 4-hydroxybenzoate polyprenyltransferase: 100797753.
Step 2: 4-Hydroxy-3-polyprenylbenzoate => 3,4-Dihydroxy-5-polyprenylbenzoate. 4-Hydroxy-3-polyprenylbenzoate + 2 Reduced [2Fe-2S] ferredoxin + Oxygen + 2 H+ <=> 3,4-Dihydroxy-5-polyprenylbenzoate + 2 Oxidized [2Fe-2S] ferredoxin + H2O (R08770, EC 1.14.15.45). Catalysed by 4-hydroxy-3-polyprenylbenzoate 5-hydroxylase / 2-methoxy-6-polyprenylphenol 4-hydroxylase: 100807800.
Step 3: 3,4-Dihydroxy-5-polyprenylbenzoate => 3-Methoxy-4-hydroxy-5-polyprenylbenzoate. 3,4-Dihydroxy-5-polyprenylbenzoate + S-Adenosyl-L-methionine <=> 3-Methoxy-4-hydroxy-5-polyprenylbenzoate + S-Adenosyl-L-homocysteine (R08771, EC 2.1.1.114). Catalysed by polyprenyldihydroxybenzoate methyltransferase / 3-demethylubiquinol 3-O-methyltransferase: 100783802, 100807770.
Step 4: 3-Methoxy-4-hydroxy-5-polyprenylbenzoate => 2-Polyprenyl-6-methoxyphenol. 3-Methoxy-4-hydroxy-5-polyprenylbenzoate <=> 2-Polyprenyl-6-methoxyphenol + CO2 (R08772, EC 4.1.1.130). Catalysed by 4-hydroxy-3-methoxy-5-polyprenylbenzoate decarboxylase: 100787101, 100815878, 102664386.
Step 5: 2-Polyprenyl-6-methoxyphenol => 2-Methoxy-6-all-trans-polyprenyl-1,4-benzoquinol. 2-Polyprenyl-6-methoxyphenol + 2 Reduced [2Fe-2S] ferredoxin + Oxygen + 2 H+ <=> 2-Methoxy-6-all-trans-polyprenyl-1,4-benzoquinol + 2 Oxidized [2Fe-2S] ferredoxin + H2O (R13426, EC 1.14.15.46). Catalysed by 4-hydroxy-3-polyprenylbenzoate 5-hydroxylase / 2-methoxy-6-polyprenylphenol 4-hydroxylase: 100807800.
Step 6: 2-Methoxy-6-all-trans-polyprenyl-1,4-benzoquinol => 5-Methoxy-2-methyl-3-(all-trans-polyprenyl)benzene-1,4-diol. S-Adenosyl-L-methionine + 2-Methoxy-6-all-trans-polyprenyl-1,4-benzoquinol <=> S-Adenosyl-L-homocysteine + 5-Methoxy-2-methyl-3-(all-trans-polyprenyl)benzene-1,4-diol (R09737, EC 2.1.1.201). Catalysed by 2-methoxy-6-polyprenyl-1,4-benzoquinol methylase: 100794692, 100802637.
Step 7: 5-Methoxy-2-methyl-3-(all-trans-polyprenyl)benzene-1,4-diol <=> 2-Polyprenyl-3-methyl-6-methoxy-1,4-benzoquinone. Reaction R13456. No gene is listed for this step.
Step 8: 2-Polyprenyl-3-methyl-6-methoxy-1,4-benzoquinone => 2-Polyprenyl-3-methyl-5-hydroxy-6-methoxy-1,4-benzoquinone. Reaction R13408. No gene is listed for this step.
Step 9: 2-Polyprenyl-3-methyl-5-hydroxy-6-methoxy-1,4-benzoquinone <=> Ubiquinone. 2-Polyprenyl-3-methyl-5-hydroxy-6-methoxy-1,4-benzoquinone + S-Adenosyl-L-methionine <=> Ubiquinone + S-Adenosyl-L-homocysteine (R08781, EC 2.1.1.64). Catalysed by polyprenyldihydroxybenzoate methyltransferase / 3-demethylubiquinol 3-O-methyltransferase: 100783802, 100807770.

Further reactions:
  Phylloquinone => Phylloquinol. Phylloquinone + NADH + H+ <=> Phylloquinol + NAD+ (R03816, EC 1.6.5.2). Catalysed by NAD(P)H dehydrogenase (quinone): 100305601, 100499662, 100499870, 100500685, 100780853, 100783867, 100788328, 100788868, 100789057, 100793045, 100795209, 100796228, 100796760, 100799672, 100803804, 100805113, 100807532, 100809187, 100809530, 100811224, 100815952, 100820239, 102662143.
  Menaquinone => Menaquinol. Menaquinone + H+ + NADH <=> Menaquinol + NAD+ (R02964, EC 1.6.5.2). Catalysed by NAD(P)H dehydrogenase (quinone): 100305601, 100499662, 100499870, 100500685, 100780853, 100783867, 100788328, 100788868, 100789057, 100793045, 100795209, 100796228, 100796760, 100799672, 100803804, 100805113, 100807532, 100809187, 100809530, 100811224, 100815952, 100820239, 102662143.
  L-Tyrosine => 3-(4-Hydroxyphenyl)pyruvate. L-Tyrosine + 2-Oxoglutarate <=> 3-(4-Hydroxyphenyl)pyruvate + L-Glutamate (R00734, EC 2.6.1.5). Catalysed by tyrosine aminotransferase: 100784392, 100785132, 100800830, 732650.
  3-(4-Hydroxyphenyl)pyruvate => Homogentisate. 3-(4-Hydroxyphenyl)pyruvate + Oxygen <=> Homogentisate + CO2 (R02521, EC 1.13.11.27). Catalysed by 4-hydroxyphenylpyruvate dioxygenase: HPPD (100101901).
  4-Coumarate => p-Coumaroyl-CoA. ATP + 4-Coumarate + CoA <=> AMP + Diphosphate + p-Coumaroyl-CoA (R01616, EC 6.2.1.12). Catalysed by 4-coumarate--CoA ligase: 100777435, 100779668, 100780741, 100784234, 100790396, 4CL (100797843), 100801143, 100804044, 100804808, 100808944, 100810418, 100811418, 100814237, 100819192, 102670415, 4CL3 (547492), 4CL4 (547930), 4CL2 (547944), 4CL1 (548034).
  2-Hexaprenyl-3-methyl-5-hydroxy-6-methoxy-1,4-benzoquinone => Ubiquinone. 2-Hexaprenyl-3-methyl-5-hydroxy-6-methoxy-1,4-benzoquinone + S-Adenosyl-L-methionine <=> Ubiquinone-6 + S-Adenosyl-L-homocysteine (R02175, EC 2.1.1.64). Catalysed by polyprenyldihydroxybenzoate methyltransferase / 3-demethylubiquinol 3-O-methyltransferase: 100783802, 100807770.
  trans-Cinnamate => 4-Coumarate. trans-Cinnamate + [Reduced NADPH---hemoprotein reductase] + Oxygen <=> 4-Coumarate + [Oxidized NADPH---hemoprotein reductase] + H2O (R02253, EC 1.14.14.91). Catalysed by trans-cinnamate 4-monooxygenase: C4H (100499623), C4H1 (100812188), 100818985.
  S-Adenosyl-L-methionine + 3-Demethylubiquinone-9 <=> S-Adenosyl-L-homocysteine + Ubiquinone-9 (R07235, EC 2.1.1.64). Catalysed by polyprenyldihydroxybenzoate methyltransferase / 3-demethylubiquinol 3-O-methyltransferase: 100783802, 100807770.
  2-Polyprenyl-6-methoxyphenol + Oxygen <=> 2-Polyprenyl-6-methoxy-1,4-benzoquinone + H2O (R08773, EC 1.14.13.-). Catalysed by 4-hydroxy-3-polyprenylbenzoate 5-hydroxylase / 2-methoxy-6-polyprenylphenol 4-hydroxylase: 100807800.
  2-Polyprenyl-6-methoxy-1,4-benzoquinone + S-Adenosyl-L-methionine <=> 2-Polyprenyl-3-methyl-6-methoxy-1,4-benzoquinone + S-Adenosyl-L-homocysteine (R08774). Catalysed by 2-methoxy-6-polyprenyl-1,4-benzoquinol methylase: 100794692, 100802637.

Compounds on the reference map, across all species:
L-Tyrosine; 4-Hydroxybenzoate; p-Coumaroyl-CoA; Chorismate; Geranyl diphosphate; Geranylgeranyl diphosphate; Ubiquinol; Ubiquinone; trans-Cinnamate; Homogentisate; 4-Coumarate; Menaquinone; Isochorismate; 3-(4-Hydroxyphenyl)pyruvate; Phylloquinone; alpha-Tocopherol; gamma-Tocopherol; 2-Succinylbenzoate; 4-Hydroxybenzoyl-CoA; 2-Succinylbenzoyl-CoA; Phylloquinol; 1,4-Dihydroxy-2-naphthoate; (R)-3-(4-Hydroxyphenyl)lactate; 4-(beta-D-Glucosyloxy)benzoate; all-trans-Nonaprenyl diphosphate; Phytyl diphosphate; 2-Polyprenylphenol; (1R,6R)-6-Hydroxy-2-succinylcyclohexa-2,4-diene-1-carboxylate; Menaquinol; all-trans-Polyprenyl diphosphate; 4-Hydroxy-3-polyprenylbenzoate; Vitamin K1 epoxide; Spirodilactone; Geranylhydroquinone; 2-Phytyl-1,4-naphthoquinone; delta-Tocopherol; beta-Tocopherol; alpha-Tocotrienol; beta-Tocotrienol; gamma-Tocotrienol; delta-Tocotrienol; 1,4-Dihydroxy-2-naphthoyl-CoA; 2-Methyl-6-phytylquinol; 2,3-Dimethyl-5-phytylquinol; 2-Succinyl-5-enolpyruvyl-6-hydroxy-3-cyclohexene-1-carboxylate; Plastoquinol-9; Futalosine; Dehypoxanthine futalosine; Cyclic dehypoxanthine futalosine; 1,4-Dihydroxy-6-naphthoate; Shikonin; 2-Polyprenyl-6-hydroxyphenol; 2-Polyprenyl-6-methoxyphenol; 3,4-Dihydroxy-5-polyprenylbenzoate; 3-Methoxy-4-hydroxy-5-polyprenylbenzoate; 2-Polyprenyl-3-methyl-6-methoxy-1,4-benzoquinone; 2-Polyprenyl-3-methyl-5-hydroxy-6-methoxy-1,4-benzoquinone; 2-Methyl-6-solanyl-1,4-benzoquinol; Geranyl-hydroxybenzoate; 3''-Hydroxy-geranylhydroquinone; Deoxyshikonin; Dihydroechinofuran; Dihydroshikonofuran; Demethylmenaquinol; 2-Methoxy-6-all-trans-polyprenyl-1,4-benzoquinol; 5-Methoxy-2-methyl-3-(all-trans-polyprenyl)benzene-1,4-diol; 2,3-Epoxymenaquinone; 6-Geranylgeranyl-2-methylbenzene-1,4-diol; 6-Geranylgeranyl-2,3-dimethylbenzene-1,4-diol; 3-[(1-Carboxyvinyl)oxy]benzoate; 6-Amino-6-deoxyfutalosine; Demethylphylloquinol; 3-Demethylubiquinol; 2-Carboxy-1,4-naphthoquinone

Modules complete in this genome:
  Tocopherol/tocotorienol biosynthesis, homogentisate + phytyl/geranylgeranyl-PP => tocopherol/tocotorienol (M00112)
  Phylloquinone biosynthesis, chorismate (+ phytyl-PP) => phylloquinol (M00932)
  Plastoquinone biosynthesis, homogentisate + solanesyl-PP => plastoquinol (M00933)

Related pathways:
  Oxidative phosphorylation; Phenylalanine, tyrosine and tryptophan biosynthesis; Terpenoid backbone biosynthesis; Phenylpropanoid biosynthesis

References:
  Ward MJ et al. A derivative of the menaquinone precursor 1,4-dihydroxy-2-naphthoate is involved in the reductive transformation of carbon tetrachloride by aerobically grown Shewanella oneidensis MR-1. Appl Microbiol Biotechnol 63:571-7 (2004) doi:10.1007/s00253-003-1407-3
  Monzingo AF et al. The X-ray structure of Escherichia coli RraA (MenG), A protein inhibitor of RNA processing. J Mol Biol 332:1015-24 (2003) doi:10.1016/S0022-2836(03)00970-7
  Johnson TW et al. Recruitment of a foreign quinone into the A1 site of photosystem I. In vivo replacement of plastoquinone-9 by media-supplemented naphthoquinones in phylloquinone biosynthetic pathway mutants of Synechocystis sp. PCC 6803. J Biol Chem 276:39512-21 (2001) doi:10.1074/jbc.M104040200
  Wade Johnson T et al. The menD and menE homologs code for 2-succinyl-6-hydroxyl-2,4-cyclohexadiene-1-carboxylate synthase and O-succinylbenzoic acid-CoA synthase in the phylloquinone biosynthetic pathway of Synechocystis sp. PCC 6803. Biochim Biophys Acta 1557:67-76 (2003) doi:10.1016/S0005-2728(02)00396-1
  Gin P et al. The Saccharomyces cerevisiae COQ6 gene encodes a mitochondrial flavin-dependent monooxygenase required for coenzyme Q biosynthesis. J Biol Chem 278:25308-16 (2003) doi:10.1074/jbc.M303234200
  Jiang M et al. Identification and Characterization of (1R,6R)-2-Succinyl-6-hydroxy-2,4-cyclohexadiene-1-carboxylate Synthase in the Menaquinone Biosynthesis of Escherichia coli. Biochemistry 47:3426-34 (2008) doi:10.1021/bi7023755
  Jiang M et al. Menaquinone biosynthesis in Escherichia coli: identification of 2-succinyl-5-enolpyruvyl-6-hydroxy-3-cyclohexene-1-carboxylate as a novel intermediate and re-evaluation of MenD activity. Biochemistry 46:10979-89 (2007) doi:10.1021/bi700810x
  Jiang M et al. Determination of the stereochemistry of 2-succinyl-5-enolpyruvyl-6-hydroxy-3- cyclohexene-1-carboxylate, a key intermediate in menaquinone biosynthesis. Org Lett 9:4765-7 (2007) doi:10.1021/ol702126m
  Hiratsuka T et al. An alternative menaquinone biosynthetic pathway operating in microorganisms. Science 321:1670-3 (2008) doi:10.1126/science.1160446
  Loscher R and Heide L. Biosynthesis of p-Hydroxybenzoate from p-Coumarate and p-Coumaroyl-Coenzyme A in Cell-Free Extracts of Lithospermum erythrorhizon Cell Cultures. Plant Physiol 106:271-279 (1994) doi:10.1104/pp.106.1.271
  Meganathan R. Ubiquinone biosynthesis in microorganisms. FEMS Microbiol Lett 203:131-9 (2001) doi:10.1111/j.1574-6968.2001.tb10831.x
  Cheng Z et al. Highly divergent methyltransferases catalyze a conserved reaction in tocopherol and plastoquinone synthesis in cyanobacteria and photosynthetic eukaryotes. Plant Cell 15:2343-56 (2003) doi:10.1105/tpc.013656
  Sadre R et al. Characterization of homogentisate prenyltransferases involved in plastoquinone-9 and tocochromanol biosynthesis. FEBS Lett 580:5357-62 (2006) doi:10.1016/j.febslet.2006.09.002
  Hofius D and Sonnewald U. Vitamin E biosynthesis: biochemistry meets cell biology. Trends Plant Sci 8:6-8 (2003) doi:10.1016/S1360-1385(02)00002-X
  Kawamukai M. Biosynthesis, bioproduction and novel roles of ubiquinone. J Biosci Bioeng 94:511-7 (2002) doi:10.1016/S1389-1723(02)80188-8
  Tie JK et al. Functional study of the vitamin K cycle in mammalian cells. Blood 117:2967-74 (2011) doi:10.1182/blood-2010-08-304303
  Zhou L et al. The diffusible factor synthase XanB2 is a bifunctional chorismatase that links the shikimate pathway to ubiquinone and xanthomonadins biosynthetic pathways. Mol Microbiol 87:80-93 (2013) doi:10.1111/mmi.12084
